Organism: Zostera marina
Source: MapMan bin assignment (PLAZA 5.0)

Subgroup 1 (12):
Zosma01g00520, Zosma02g16830, Zosma03g25580, Zosma04g18360, Zosma06g09040, Zosma03g26780, Zosma05g30630, Zosma01g40360, Zosma01g03350, Zosma01g03360, Zosma05g05940, Zosma01g31080

MapMan bin: Protein modification > phosphorylation > TKL protein kinase superfamily > RLCK-IX receptor-like protein kinase families
Identifier: 18.4.1.39
Parent bin: Protein modification > phosphorylation > TKL protein kinase superfamily
Child terms with annotated genes: Protein modification > phosphorylation > TKL protein kinase superfamily > RLCK-IX receptor-like protein kinase families > receptor-like protein kinase (RLCK-IXb) (12)
